Organism: Pukyongiella litopenaei SH-1, genome GCF_003008555.2 (Alphaproteobacteria); 11 of 21 orthologous groups of one pathway present.

- TufA, Translation elongation factor EF-Tu, a GTPase (COG0050): C6Y53_RS10420 (WP_106472375.1, 391 aa)
- Pth, Peptidyl-tRNA hydrolase (COG0193; EC 3.1.1.29): C6Y53_RS01780 (WP_106473904.1, 236 aa)
- PrfA, Protein chain release factor RF1 (COG0216): C6Y53_RS18795 (WP_106473820.1, 350 aa)
- Efp, Translation elongation factor P (EF-P)/translation initiation factor 5A (eIF-5A) (COG0231): C6Y53_RS02475 (WP_106470979.1, 187 aa)
- Tsf, Translation elongation factor EF-Ts (COG0264): C6Y53_RS18595 (WP_106473786.1, 291 aa)
- InfC, Translation initiation factor IF-3 (COG0290): C6Y53_RS04355 (WP_106471316.1, 182 aa)
- InfA, Translation initiation factor IF-1 (COG0361): C6Y53_RS14585 (WP_005620785.1, 72 aa)
- FusA, Translation elongation factor EF-G, a GTPase (COG0480): C6Y53_RS10415 (WP_106472374.1, 707 aa)
- InfB, Translation initiation factor IF-2, a GTPase (COG0532): C6Y53_RS09400 (WP_106472200.1, 832 aa)
- PrfB, Protein chain release factor PrfB (COG1186): C6Y53_RS15455 (WP_106473254.1, 139 aa), C6Y53_RS16295 (WP_106473409.1, 375 aa)
- PrfC, Peptide chain release factor RF-3 (COG4108): C6Y53_RS13125 (WP_106472832.1, 535 aa)
Not found in this genome: SUI1 (COG0023), SUI2 (COG1093), GCD2 (COG1184), eRF1 (COG1503), GCD7 (COG1601), TIF6 (COG1976), EFB1 (COG2092), SelB (COG3276), TEF1 (COG5256), GCD11 (COG5257)

Pathway or system: Translation factors.
